One subsystem of AGORA2 Shigella dysenteriae Sd197, a genome-scale metabolic model of Shigella dysenteriae Sd197, version 2.01: 27 reactions and 39 genes.

reaction | equation | compartment | EC | gene rule | PMID
2-Oxogluterate synthase | CO2 + NADH + Succinyl-CoA -> 2-Oxoglutarate + CoA + NAD+ | cytosol | 1.2.4.2, 1.8.1.4, 2.3.1.61 | 300267.13.peg.775 or 300267.13.peg.776 | -
alcohol dehydrogenase (glycerol) | D-Glyceraldehyde + H+ + NADH <-> Glycerol + NAD+ | cytosol | 1.1.1.1 | g.231.peg.774 or g.231.peg.1679 or g.231.peg.4308 | -
Lactaldehyde Dehydrogenase | H2O + (S)-lactaldehyde + NAD+ -> 2 H+ + L-lactate + NADH | cytosol | 1.2.1.22 | g.231.peg.1345 or g.231.peg.1992 | -
S lactate acetaldehyde lyase formate forming | L-lactate -> Acetaldehyde + Formate | cytosol | - | g.231.peg.4239 | -
acetaldehyde dehydrogenase (acetylating) | Acetaldehyde + CoA + NAD+ <-> Acetyl-CoA + H+ + NADH | cytosol | 1.2.1.10 | g.231.peg.774 | -
Acetyl-CoA:carbon-dioxide ligase (ADP-forming) | Acetyl-CoA + Carboxybiotin-carboxyl-carrier protein -> Holocarboxylase (biotin covalent bound to Lys residue of apoC) + Malonyl-CoA | cytosol | 6.4.1.2 | g.231.peg.1766 and g.231.peg.2261 | -
Pyruvate-flavodoxin oxidoreductase (EC 1.2.7.-) | Acetyl-CoA + CO2 + Reduced ferredoxin <-> CoA + Oxidized ferredoxin + H+ + Pyruvate | cytosol | 1.2.7.1 | g.231.peg.703 | -
D-Lactate Dehydrogenase | D-lactate + NAD+ <-> H+ + NADH + Pyruvate | cytosol | 1.1.1.28 | (g.231.peg.301 or g.231.peg.1102) or (g.231.peg.301 or g.231.peg.1102) | -
pyruvate formate lyase | CoA + Pyruvate -> Acetyl-CoA + Formate | cytosol | 2.3.1.54 | (g.231.peg.3125 or g.231.peg.5344 or g.231.peg.2201 or g.231.peg.2023 or g.231.peg.3521) or (g.231.peg.2122 or g.231.peg.3076 or g.231.peg.5319) | -
phosphotransacetylase | Acetyl-CoA + phosphate <-> Acetyl phosphate + CoA | cytosol | 2.3.1.8 | g.231.peg.2440 | -
acetate kinase | Acetate + ATP <-> Acetyl phosphate + ADP | cytosol | 2.7.2.1 | (g.231.peg.2566 or g.231.peg.3627) or g.231.peg.3627 | -
acylphosphatase (2) | Acetyl phosphate + H2O -> Acetate + H+ + phosphate | cytosol | 3.6.1.7 | g.231.peg.845 | -
Pyrophosphate:acetate phosphotransferase | Acetate + Diphosphate -> Acetyl phosphate + phosphate | cytosol | - | g.231.peg.2247 or g.231.peg.2157 | -
pyruvate oxidase | H2O + Pyruvate + Ubiquinone-8 -> Acetate + CO2 + Ubiquinol-8 | cytosol | 1.2.2.2 | g.231.peg.2788 | -
L-Lactate dehydrogenase, irreversible | 2 Ferricytochrome c + L-lactate -> 2 Ferrocytochrome C + 2 H+ + Pyruvate | cytosol | - | g.231.peg.4706 | -
L-Lactate dehydrogenase (ubiquinone) | L-lactate + Ubiquinone-8 -> Pyruvate + Ubiquinol-8 | cytosol | 1.1.2.3 | g.231.peg.4706 | -
L-Lactate dehydrogenase (menaquinone) | L-lactate + Menaquinone 8 -> Menaquinol 8 + Pyruvate | cytosol | 1.1.2.3 | g.231.peg.4706 | -
Lactaldehyde reductase (glycolaldehyde) | glycolaldehyde + H+ + NADH <-> 1,2-Ethanediol + NAD+ | cytosol | - | g.231.peg.2398 | -
Malic Enzyme (NADP) | L-malate + NADP+ -> CO2 + NADPH + Pyruvate | cytosol | 1.1.1.40 | g.231.peg.2121 | -
Dihydroxyacetone phosphotransferase | glycerone + Phosphoenolpyruvate -> Dihydroxyacetone phosphate + Pyruvate | cytosol | 2.7.1.121 | (g.231.peg.98 or g.231.peg.240) or (g.231.peg.98 or g.231.peg.240) or (g.231.peg.240 or g.231.peg.98) or g.231.peg.975 or (g.231.peg.240 or g.231.peg.98) | -
Methylglyoxal Synthase | Dihydroxyacetone phosphate -> methylglyoxal + phosphate | cytosol | 4.2.3.3 | g.231.peg.718 | -
Lactoylglutathione Lyase | Reduced glutathione + methylglyoxal -> (R)-S-lactoylglutathionate(1-) | cytosol | 4.4.1.5 | g.231.peg.1605 | -
Hydroxyacylglutathione Hydrolase | H2O + (R)-S-lactoylglutathionate(1-) -> Reduced glutathione + H+ + D-lactate | cytosol | 3.1.2.6 | g.231.peg.1728 | -
D-Lactate dehydrogenase irreversible | 2 Ferricytochrome c + D-lactate -> 2 Ferrocytochrome C + 2 H+ + Pyruvate | cytosol | 1.1.2.4, 1.1.2.5 | g.231.peg.301 or g.231.peg.1102 | -
D-lactate dehydrogenase | D-lactate + Ubiquinone-8 -> Pyruvate + Ubiquinol-8 | cytosol | 1.1.2.4 | g.231.peg.301 or g.231.peg.1102 | -
phosphoenolpyruvate carboxylase | CO2 + H2O + Phosphoenolpyruvate -> H+ + Oxaloacetate + phosphate | cytosol | 4.1.1.31 | g.231.peg.3905 | -
Pyrophosphate:oxaloacetate carboxy-lyase (transphosphorylating) | Oxaloacetate + Diphosphate -> CO2 + Phosphoenolpyruvate + phosphate | cytosol | - | g.231.peg.3895 | -

Subsystem: Pyruvate metabolism